Organism: Galerina marginata CBS 339.88. Proteins placed by automatic annotation (unreviewed entries).

Other members. Genes: GALMADRAFT_103373 (A0A067STW9), GALMADRAFT_88325 (A0A067TK67), GALMADRAFT_149463 (A0A067U0T8)

Pathway: protein sumoylation (protein modification) in Galerina marginata CBS 339.88.
